superpathway of ammonia assimilation (plants)

Organism: Musa acuminata
Source: BananaCyc enzyme list, placed on PMN pathways by enzyme name (computationally predicted pathway/genome database)

Identifier: PWY-3282
Synonyms: GS/GOGAT pathway
Pathway class: Ammonia Assimilation
Sub-pathways: ammonia assimilation cycle II; ammonia assimilation cycle I
Evidence in the reference record: curator inference

Summary (from the reference record of this pathway):
The primary nitrogen assimilation routes in photosynthetic eukaryotes and prokaryotes are nitrogen fixation, nitrate assimilation, and ammonia assimilation. Ammonia is liberated by photorespiration, protein and amino acid metabolism, and the breakdown of nitrogen transport compounds. The rate of ammonia generation during photorespiration is about 10 times the rate of nitrate assimilation. The ammonia released from photorespiration is immediately re-assimilated via the ammonia assimilation cycle. The net result of this cycle is the conversion of one molecule of ammonia to one molecule of glutamate at the expense of one ATP molecule. The pathway includes two steps catalyzed by glutamine synthetase (GS) and glutamate synthase (also known as glutamine oxoglutarate aminotansferase or GOGAT), and thus is often referred to as the GS/GOGAT pathway. Two types of GOGAT are known in photosynthetic organisms - NADH-dependent, and ferredoxin-dependent. NADH-GOGAT is found in the nucleus of vascular plants, fungi, and diatoms. The ferredoxin-dependent enzyme is only found in Cyanobacteria and photosynthetic eukaryotes. Plants possess both enzymes. An NADPH-dependent version of GOGAT is found in non-photosynthetic bacteria and archaea (see ammonia assimilation cycle III).

Steps:
[ammonia assimilation cycle II]
1. ammonium + L-glutamate + ATP => H+ + L-glutamine + ADP + phosphate (EC 6.3.1.2; GLUTAMINESYN-RXN)
   enzyme: glutamine synthetase, encoded by MA01_G08570, MA01_G15700, MA03_G14890, MA03_G14900, MA03_G21060, MA08_G12780, MA03_G07370, MA03_G08980, MA08_G31320, MA00_G04030, MA00_G04580, MA09_G15060, MA09_G16600
2. 2-oxoglutarate + L-glutamine + 2 reduced ferredoxin [iron-sulfur] cluster + 2 H+ => 2 L-glutamate + 2 oxidized ferredoxin [iron-sulfur] cluster (EC 1.4.7.1; GLUTAMATE-SYNTHASE-FERREDOXIN-RXN)
   enzyme: glutamate dehydrogenase (ferredoxin), encoded by MA02_G08750
[L-glutamate biosynthesis IV]
3. L-glutamine + 2-oxoglutarate + NADH + H+ => 2 L-glutamate + NAD+ (EC 1.4.1.14; GLUTAMATE-SYNTHASE-NADH-RXN)
   enzyme: glutamate synthase, encoded by MA03_G33260, MA07_G25920, MA08_G28590

Genes (17): MA01_G08570, MA01_G15700, MA03_G14890, MA03_G14900, MA03_G21060, MA08_G12780, MA03_G07370, MA03_G08980, MA08_G31320, MA00_G04030, MA00_G04580, MA09_G15060, MA09_G16600, MA02_G08750, MA03_G33260, MA07_G25920, MA08_G28590
